# Glycerolipid metabolism - Pseudopropionibacterium propionicum
KEGG pathway ppc00561
Organism: Pseudopropionibacterium propionicum (Prokaryotes > Bacteria > Actinomycetota > Arachnia)
Derived from the reference map by orthology, which does not show that the pathway is active here.
Class: Metabolism > Lipid metabolism

Reactions
- 1-Acyl-sn-glycerol 3-phosphate => Phosphatidate. Phosphatidate + CoA <=> 1-Acyl-sn-glycerol 3-phosphate + Acyl-CoA (R02241, EC 2.3.1.51). Catalysed by 1-acyl-sn-glycerol-3-phosphate acyltransferase: HMPREF9154_0294, HMPREF9154_2078.
- sn-Glycerol 3-phosphate => Glycerol. sn-Glycerol 3-phosphate + H2O <=> Glycerol + Orthophosphate (R00841, EC 3.1.3.21). Catalysed by glycerol-1-phosphatase: HMPREF9154_2018.
- Glycerol => sn-Glycerol 3-phosphate. ATP + Glycerol <=> ADP + sn-Glycerol 3-phosphate (R00847, EC 2.7.1.30). Catalysed by glycerol kinase: glpK (HMPREF9154_2447).
- 1,2-Diacyl-sn-glycerol => Phosphatidate. ATP + 1,2-Diacyl-sn-glycerol <=> ADP + Phosphatidate (R02240, EC 2.7.1.107). Catalysed by diacylglycerol kinase (ATP): HMPREF9154_1995.
- Digalactosyl-diacylglycerol => 1,2-Diacyl-3-beta-D-galactosyl-sn-glycerol. Digalactosyl-diacylglycerol + H2O <=> 1,2-Diacyl-3-beta-D-galactosyl-sn-glycerol + D-Galactose (R04470, EC 3.2.1.22). Catalysed by alpha-galactosidase: HMPREF9154_1443.
- 1,2-Diacyl-sn-glycerol => 1,2-Diacyl-3-alpha-D-glucosyl-sn-glycerol. UDP-glucose + 1,2-Diacyl-sn-glycerol <=> UDP + 1,2-Diacyl-3-alpha-D-glucosyl-sn-glycerol (R10850, EC 2.4.1.337). Catalysed by 1,2-diacylglycerol 3-alpha-glucosyltransferase: HMPREF9154_0269, HMPREF9154_1531.
- Glycerone => Glycerone phosphate. Phosphoenolpyruvate + Glycerone <=> Pyruvate + Glycerone phosphate (R01012, EC 2.7.1.121). Catalysed by phosphoenolpyruvate---glycerone phosphotransferase subunit DhaK: dhaK (HMPREF9154_0487); phosphoenolpyruvate---glycerone phosphotransferase subunit DhaL: dhaL_2 (HMPREF9154_2427), dhaL_1 (HMPREF9154_0486).
- D-Glycerate => 2-Phospho-D-glycerate. D-Glycerate + ATP <=> 2-Phospho-D-glycerate + ADP (R08572, EC 2.7.1.165). Catalysed by glycerate 2-kinase: HMPREF9154_2087.
